Glycine biosynthesis in Diaphorobacter aerolatus

Class: Amino-acid biosynthesis. Proteins placed by automatic annotation (unreviewed entries).

Sub-pathway: glycine from L-serine
Step 1 of 1: glycine hydroxymethyltransferase (EC 2.1.2.1). Genes: glyA (H9K75_21945, A0A7H0GJS4)
  (6R)-5,10-methylene-5,6,7,8-tetrahydrofolate + glycine + H2O = (6S)-5,6,7,8-tetrahydrofolate + L-serine [RHEA:15481]
